Tyrosine, Tryptophan, and Phenylalanine Metabolism in Bacillus xerothermodurans ATCC 27380
Subsystem of EMBL GEMs Bacillus xerothermodurans ATCC 27380, a genome-scale metabolic model of Bacillus xerothermodurans ATCC 27380. It holds 19 reactions and 23 genes.
The model file names no subsystems; reactions are grouped by the subsystem or pathway that their identifiers have in BiGG, VMH, KEGG or MetaCyc, so a group may be only a fragment of its pathway.

1. 3-deoxy-D-arabino-heptulosonate 7-phosphate synthetase, EC 2.5.1.54
   D-Erythrose 4-phosphate + H2O + Phosphoenolpyruvate -> 2-Dehydro-3-deoxy-D-arabino-heptonate 7-phosphate + Phosphate  (cytosol)
   Genes: WP_089200429.1

2. 3-dehydroquinate synthase, EC 4.2.3.4
   2-Dehydro-3-deoxy-D-arabino-heptonate 7-phosphate -> 3-Dehydroquinate + Phosphate  (cytosol)
   Genes: WP_089199351.1

3. 3-dehydroquinate dehydratase, irreversible, EC 4.2.1.10
   3-Dehydroquinate -> 3-Dehydroshikimate + H2O  (cytosol)
   Genes: WP_089199362.1

4. Shikimate dehydrogenase, EC 1.1.1.282
   3-Dehydroshikimate + H+ + Nicotinamide adenine dinucleotide phosphate - reduced <-> Nicotinamide adenine dinucleotide phosphate + Shikimate  (cytosol)
   Genes: WP_089198528.1

5. Shikimate kinase, EC 2.7.1.71
   ATP + Shikimate -> ADP + H+ + Shikimate 5-phosphate  (cytosol)
   Genes: WP_089198338.1

6. 3-phosphoshikimate 1-carboxyvinyltransferase, EC 2.5.1.19
   Phosphoenolpyruvate + Shikimate 5-phosphate <-> 5-O-(1-Carboxyvinyl)-3-phosphoshikimate + Phosphate  (cytosol)
   Genes: WP_089198336.1

7. Chorismate synthase, EC 4.2.3.5
   5-O-(1-Carboxyvinyl)-3-phosphoshikimate -> Chorismate + Phosphate  (cytosol)
   Genes: WP_089199086.1

8. Anthranilate synthase, EC 4.1.3.27
   Chorismate + L-Glutamine -> Anthranilate + L-Glutamate + H+ + Pyruvate  (cytosol)
   Genes: WP_089199084.1 and WP_089201707.1

9. Anthranilate phosphoribosyltransferase, EC 2.4.2.18
   Anthranilate + 5-Phospho-alpha-D-ribose 1-diphosphate -> Diphosphate + N-(5-Phospho-D-ribosyl)anthranilate  (cytosol)
   Genes: WP_089199083.1

10. Phosphoribosylanthranilate isomerase (irreversible), EC 5.3.1.24
   N-(5-Phospho-D-ribosyl)anthranilate -> 1-(2-Carboxyphenylamino)-1-deoxy-D-ribulose 5-phosphate  (cytosol)
   Genes: WP_089199081.1

11. Indole-3-glycerol-phosphate synthase, EC 4.1.1.48
   1-(2-Carboxyphenylamino)-1-deoxy-D-ribulose 5-phosphate + H+ -> C'-(3-Indolyl)-glycerol 3-phosphate + CO2 + H2O  (cytosol)
   Genes: WP_089199082.1

12. Tryptophan synthase (indoleglycerol phosphate), EC 4.2.1.20
   C'-(3-Indolyl)-glycerol 3-phosphate + L-Serine -> Glyceraldehyde 3-phosphate + H2O + L-Tryptophan  (cytosol)
   Genes: WP_089199079.1 and WP_089199080.1

13. Phenylalanine transaminase, EC 2.6.1.9
   2-Oxoglutarate + L-Phenylalanine <-> L-Glutamate + Phenylpyruvate  (cytosol)
   Genes: WP_089199078.1 or WP_089200141.1 or WP_089200449.1 or WP_089200462.1 or WP_089201545.1

14. Tyrosine transaminase, EC 2.6.1.1, 2.6.1.5, 2.6.1.57
   2-Oxoglutarate + L-Tyrosine <-> 3-(4-Hydroxyphenyl)pyruvate + L-Glutamate  (cytosol)
   Genes: WP_089199078.1 or WP_089200449.1 or WP_089200462.1 or WP_089201545.1

15. Indolepyruvate ferredoxin oxidoreductase (phenylpyvurate)
   Coenzyme A + Phenylpyruvate + Ferredoxin (oxidized form 4:2) <-> CO2 + H+ + Phenylacetyl-CoA + Ferredoxin (reduced form 4:2)  (cytosol)

16. Chorismate mutase, EC 5.4.99.5
   Chorismate -> Prephenate  (cytosol)
   Genes: WP_089199085.1 or WP_089200429.1 or WP_089200984.1

17. Prephenate dehydrogenase, EC 1.3.1.12
   Nicotinamide adenine dinucleotide + Prephenate -> 3-(4-Hydroxyphenyl)pyruvate + CO2 + Nicotinamide adenine dinucleotide - reduced  (cytosol)
   Genes: WP_089199077.1

18. Prephenate dehydratase, EC 4.2.1.91
   H+ + Prephenate -> CO2 + H2O + Phenylpyruvate  (cytosol)
   Genes: WP_089200988.1

19. Tryptophan synthase (indole), EC 4.2.1.20
   Indole + L-Serine -> H2O + L-Tryptophan  (cytosol)
   Genes: WP_089199080.1

Genes: WP_089199083.1, WP_089199084.1, WP_089201707.1, WP_089199085.1, WP_089200429.1, WP_089200984.1, WP_089199086.1, WP_089199351.1, WP_089199362.1, WP_089199082.1, WP_089199078.1, WP_089200141.1, WP_089200449.1, WP_089200462.1, WP_089201545.1, WP_089199077.1, WP_089200988.1, WP_089199081.1, WP_089198336.1, WP_089198528.1, WP_089198338.1, WP_089199079.1, WP_089199080.1